Pathway: Arginine and proline metabolism - Polystyrenella longa
KEGG pathway plon00330
Organism: Polystyrenella longa (Prokaryotes > Bacteria > Planctomycetota > Polystyrenella)
The steps and any description are KEGG's general ones. This genome's genes are matched to them by orthology.
Only part of this genome's gene assignments is listed here.
Class: Metabolism > Amino acid metabolism

## Proline biosynthesis, glutamate => proline (module M00015, complete in this genome)
(1) L-Glutamate => L-Glutamyl 5-phosphate. ATP + L-Glutamate <=> ADP + L-Glutamyl 5-phosphate (R00239, EC 2.7.2.11). Catalysed by glutamate 5-kinase: proB (Pla110_27480).
(2) L-Glutamyl 5-phosphate => L-Glutamate 5-semialdehyde. L-Glutamate 5-semialdehyde + Orthophosphate + NADP+ <=> L-Glutamyl 5-phosphate + NADPH + H+ (R03313, EC 1.2.1.41). Catalysed by glutamate-5-semialdehyde dehydrogenase: proA_1 (Pla110_14820).
(3) L-Glutamate 5-semialdehyde <=> (S)-1-Pyrroline-5-carboxylate. L-Glutamate 5-semialdehyde <=> (S)-1-Pyrroline-5-carboxylate + H2O (R03314). Non-enzymatic.
(4) (S)-1-Pyrroline-5-carboxylate <=> L-Proline. L-Proline + NADP+ <=> (S)-1-Pyrroline-5-carboxylate + NADPH + H+ (R01251, EC 1.5.1.2). Catalysed by pyrroline-5-carboxylate reductase: proC (Pla110_06130).

## Proline degradation, proline => glutamate (module M00970, complete in this genome)
(1) L-Proline => (S)-1-Pyrroline-5-carboxylate. L-Proline + Quinone <=> (S)-1-Pyrroline-5-carboxylate + Hydroquinone (R01253, EC 1.5.5.2). Catalysed by RHH-type transcriptional regulator, proline utilization regulon repressor / proline dehydrogenase / delta 1-pyrroline-5-carboxylate dehydrogenase: rocA1 (Pla110_14940).
(2) (S)-1-Pyrroline-5-carboxylate <=> L-Glutamate 5-semialdehyde. L-Glutamate 5-semialdehyde <=> (S)-1-Pyrroline-5-carboxylate + H2O (R03314). Non-enzymatic.
(3) L-Glutamate 5-semialdehyde => L-Glutamate. L-Glutamate 5-semialdehyde + NADP+ + H2O <=> L-Glutamate + NADPH + H+ (R13148, EC 1.2.1.88). Catalysed by RHH-type transcriptional regulator, proline utilization regulon repressor / proline dehydrogenase / delta 1-pyrroline-5-carboxylate dehydrogenase: rocA1.

## Further reactions
- S-Adenosyl-L-methionine => S-Adenosylmethioninamine. S-Adenosyl-L-methionine + H+ <=> S-Adenosylmethioninamine + CO2 (R00178, EC 4.1.1.50). Catalysed by S-adenosylmethionine decarboxylase: speH (Pla110_33280).
- N4-Acetylaminobutanal => 4-Acetamidobutanoate. N4-Acetylaminobutanal + NAD+ + H2O <=> 4-Acetamidobutanoate + NADH + H+ (R05050, EC 1.2.1.3). Catalysed by aldehyde dehydrogenase (NAD+): puuC (Pla110_26300).
- (S)-1-Pyrroline-5-carboxylate <=> L-Proline. L-Proline + NAD+ <=> (S)-1-Pyrroline-5-carboxylate + NADH + H+ (R01248, EC 1.5.1.2). Catalysed by pyrroline-5-carboxylate reductase: proC.
- L-Arginine => L-Ornithine. L-Arginine + 2 H2O <=> L-Ornithine + CO2 + 2 Ammonia (R13308, EC 3.5.3.27). Catalysed by arginine dihydrolase: Pla110_38900.
- Agmatine => N-Carbamoylputrescine. Agmatine + H2O <=> N-Carbamoylputrescine + Ammonia (R01416, EC 3.5.3.12). Catalysed by agmatine deiminase: aguA (Pla110_27230).
- N-Carbamoylputrescine => Putrescine. N-Carbamoylputrescine + H2O <=> Putrescine + CO2 + Ammonia (R01152, EC 3.5.1.53). Catalysed by N-carbamoylputrescine amidase: Pla110_27220, ramA_2 (Pla110_28320).
- 4-Aminobutyraldehyde => 4-Aminobutanoate. 4-Aminobutyraldehyde + NADP+ + H2O <=> 4-Aminobutanoate + NADPH + H+ (R01986, EC 1.2.1.3). Catalysed by aldehyde dehydrogenase (NAD+): puuC.
- 4-Aminobutyraldehyde => 4-Aminobutanoate. 4-Aminobutyraldehyde + NAD+ + H2O <=> 4-Aminobutanoate + NADH + H+ (R02549, EC 1.2.1.3). Catalysed by aldehyde dehydrogenase (NAD+): puuC.
- Creatinine <=> Creatine. Creatinine + H2O <=> Creatine (R01884, EC 3.5.2.10). Catalysed by creatinine amidohydrolase: crnA (Pla110_04840), Pla110_26660.
- L-Glutamate 5-semialdehyde => L-Glutamate. L-Glutamate 5-semialdehyde + NAD+ + H2O <=> L-Glutamate + NADH + H+ (R00245, EC 1.2.1.88). Catalysed by RHH-type transcriptional regulator, proline utilization regulon repressor / proline dehydrogenase / delta 1-pyrroline-5-carboxylate dehydrogenase: rocA1.
- (S)-1-Pyrroline-5-carboxylate => L-Glutamate. (S)-1-Pyrroline-5-carboxylate + NAD+ + 2 H2O <=> L-Glutamate + NADH + H+ (R00707, EC 1.2.1.88). Catalysed by RHH-type transcriptional regulator, proline utilization regulon repressor / proline dehydrogenase / delta 1-pyrroline-5-carboxylate dehydrogenase: rocA1.
- L-1-Pyrroline-3-hydroxy-5-carboxylate => Hydroxyproline. Hydroxyproline + NAD+ <=> L-1-Pyrroline-3-hydroxy-5-carboxylate + NADH + H+ (R03291, EC 1.5.1.2). Catalysed by pyrroline-5-carboxylate reductase: proC.
- L-1-Pyrroline-3-hydroxy-5-carboxylate => Hydroxyproline. Hydroxyproline + NADP+ <=> L-1-Pyrroline-3-hydroxy-5-carboxylate + NADPH + H+ (R03293, EC 1.5.1.2). Catalysed by pyrroline-5-carboxylate reductase: proC.
- L-4-Hydroxyglutamate semialdehyde => L-erythro-4-Hydroxyglutamate. L-erythro-4-Hydroxyglutamate + NADH + H+ <=> L-4-Hydroxyglutamate semialdehyde + NAD+ + H2O (R05051, EC 1.2.1.88). Catalysed by RHH-type transcriptional regulator, proline utilization regulon repressor / proline dehydrogenase / delta 1-pyrroline-5-carboxylate dehydrogenase: rocA1.
- L-erythro-4-Hydroxyglutamate => (4R)-4-Hydroxy-2-oxoglutarate. L-erythro-4-Hydroxyglutamate + 2-Oxoglutarate <=> (4R)-4-Hydroxy-2-oxoglutarate + L-Glutamate (R05052, EC 2.6.1.1). Catalysed by aspartate aminotransferase: Pla110_38310.
- L-1-Pyrroline-3-hydroxy-5-carboxylate => L-erythro-4-Hydroxyglutamate. L-1-Pyrroline-3-hydroxy-5-carboxylate + NAD+ + 2 H2O <=> L-erythro-4-Hydroxyglutamate + NADH + H+ (R04444, EC 1.2.1.88). Catalysed by RHH-type transcriptional regulator, proline utilization regulon repressor / proline dehydrogenase / delta 1-pyrroline-5-carboxylate dehydrogenase: rocA1.
- L-1-Pyrroline-3-hydroxy-5-carboxylate => L-erythro-4-Hydroxyglutamate. L-1-Pyrroline-3-hydroxy-5-carboxylate + NADP+ + 2 H2O <=> L-erythro-4-Hydroxyglutamate + NADPH + H+ (R04445, EC 1.2.1.88). Catalysed by RHH-type transcriptional regulator, proline utilization regulon repressor / proline dehydrogenase / delta 1-pyrroline-5-carboxylate dehydrogenase: rocA1.

## Other genes on the map
- Pla110_21580: hypothetical protein [K28013; EC 4.3.1.12]

## Modules complete in this genome
- Proline biosynthesis, glutamate => proline (M00015)
- Proline degradation, proline => glutamate (M00970)
